Fatty acid beta-oxidation in Rhodnius neglectus

Class: Lipid metabolism. Proteins placed by automatic annotation (unreviewed entries).

Member: enoyl-CoA hydratase (EC 4.2.1.17); 3-hydroxyacyl-CoA dehydrogenase (EC 1.1.1.35); long-chain-3-hydroxyacyl-CoA dehydrogenase (EC 1.1.1.211). Genes: A0A0P4VTI8
  a (3S)-3-hydroxyacyl-CoA = a (2E)-enoyl-CoA + H2O [RHEA:16105]
  a (3S)-3-hydroxyacyl-CoA + NAD(+) = a 3-oxoacyl-CoA + NADH + H(+) [RHEA:22432]
  a 4-saturated-(3S)-3-hydroxyacyl-CoA = a (3E)-enoyl-CoA + H2O [RHEA:20724]
  (3S)-hydroxyhexadecanoyl-CoA + NAD(+) = 3-oxohexadecanoyl-CoA + NADH + H(+) [RHEA:31159]
  (3S)-hydroxydecanoyl-CoA + NAD(+) = 3-oxodecanoyl-CoA + NADH + H(+) [RHEA:31187]
  (3S)-hydroxyoctanoyl-CoA + NAD(+) = 3-oxooctanoyl-CoA + NADH + H(+) [RHEA:31195]
  (3S)-hydroxyhexadecanoyl-CoA = (2E)-hexadecenoyl-CoA + H2O [RHEA:31163]
  (3S)-3-hydroxydodecanoyl-CoA = (2E)-dodecenoyl-CoA + H2O [RHEA:31075]
  (3S)-3-hydroxydodecanoyl-CoA + NAD(+) = 3-oxododecanoyl-CoA + NADH + H(+) [RHEA:31179]
  (3S)-hydroxytetradecanoyl-CoA + NAD(+) = 3-oxotetradecanoyl-CoA + NADH + H(+) [RHEA:31167]
  (3S)-hydroxyoctanoyl-CoA = (2E)-octenoyl-CoA + H2O [RHEA:31199]
  1'-[1,2-di-(9Z,12Z-octadecadienoyl)-sn-glycero-3-phospho]-3'-[1-(9Z,12Z-octadecadienoyl)-sn-glycero-3-phospho]-glycerol + (9Z)-octadecenoyl-CoA = 1'-[1,2-di-(9Z,12Z-octadecadienoyl)-sn-glycero-3-phospho]-3'-[1-(9Z,12Z-octadecadienoyl)-2-(9Z-octadecenoyl)-sn-glycero-3-phospho]-glycerol + CoA [RHEA:43676]
  a long-chain (3S)-3-hydroxy fatty acyl-CoA + NAD(+) = a long-chain 3-oxo-fatty acyl-CoA + NADH + H(+) [RHEA:52656]
  1'-[1,2-di-(9Z,12Z-octadecadienoyl)-sn-glycero-3-phospho]-3'-[1-(9Z,12Z-octadecadienoyl)-sn-glycero-3-phospho]-glycerol + hexadecanoyl-CoA = 1'-[1,2-di-(9Z,12Z-octadecadienoyl)-sn-glycero-3-phospho]-3'-[1-(9Z,12Z-octadecadienoyl)-2-hexadecanoyl-sn-glycero-3-phospho]-glycerol + CoA [RHEA:43680]
  1'-[1,2-di-(9Z,12Z-octadecadienoyl)-sn-glycero-3-phospho]-3'-[1-(9Z,12Z-octadecadienoyl)-sn-glycero-3-phospho]-glycerol + (9Z,12Z)-octadecadienoyl-CoA = 1',3'-bis-[1,2-di-(9Z,12Z-octadecadienoyl)-sn-glycero-3-phospho]-glycerol + CoA [RHEA:43672]
Member. Genes: A0A0P4VNB7
  4,8-dimethylnonanoyl-CoA + (R)-carnitine = O-4,8-dimethylnonanoyl-(R)-carnitine + CoA [RHEA:44860]
Member. Genes: A0A0P4VV62
  (3E,5Z)-octadienoyl-CoA = (2E,4E)-octadienoyl-CoA [RHEA:45244]
  (3E,5Z,8Z,11Z,14Z)-eicosapentaenoyl-CoA = (2E,4E,8Z,11Z,14Z)-eicosapentaenoyl-CoA [RHEA:45224]
Other members. Genes: A0A0P4VTS0
